Vitamin B6 metabolism in unclassified Alistipes (metagenomic species pangenome msp_0849)
Subsystem of Gut microbiome atlas model msp_0849, a genome-scale metabolic model of unclassified Alistipes (metagenomic species pangenome msp_0849). It holds 8 reactions.
The model file names no subsystems; reactions are grouped by the subsystem or pathway that their identifiers have in BiGG, VMH, KEGG or MetaCyc, so a group may be only a fragment of its pathway.

- ATP + Pyridoxal => ADP + Pyridoxal phosphate in the cytosol. ATP:pyridoxal 5'-phosphotransferase (EC 2.7.1.35), no gene assigned.
- ATP + Pyridoxol => ADP + Pyridoxine phosphate in the cytosol. ATP:pyridoxal 5'-phosphotransferase (EC 2.7.1.35), no gene assigned.
- ATP + PM => ADP + Pyridoxamine phosphate in the cytosol. ATP:pyridoxal 5'-phosphotransferase (EC 2.7.1.35), no gene assigned.
- NAD + 4-Phosphoerythronate <=> NADH + H+ + 2-Oxo-3-hydroxy-4-phosphobutanoate in the cytosol. 4-phospho-D-erythronate:NAD+ 2-oxidoreductase (EC 1.1.1.290), no gene assigned.
- 2-Oxoglutarate + 4-(Phosphonooxy)-threonine <=> L-Glutamate + 2-Oxo-3-hydroxy-4-phosphobutanoate in the cytosol. O-Phospho-4-hydroxy-L-threonine:2-oxoglutarate aminotransferase (EC 2.6.1.52), no gene assigned.
- NAD + 4-(Phosphonooxy)-threonine <=> NADH + H+ + 2-Amino-3-oxo-4-phosphonooxybutyrate in the cytosol. NAD-dependent threonine 4-phosphate dehydrogenase (EC 1.1.1.262), no gene assigned.
- H+ + 2-Amino-3-oxo-4-phosphonooxybutyrate => CO2 + 3-Amino-2-oxopropyl phosphate in the cytosol. rxn05116, no gene assigned.
- 1-deoxy-D-xylulose5-phosphate + 3-Amino-2-oxopropyl phosphate => 2 H2O + Phosphate + 2 H+ + Pyridoxine phosphate in the cytosol. pyridoxine 5'-phosphate synthase (EC 2.6.99.2), no gene assigned.